1852364.3 (emmamglass/ProbioticsAndWomensHealth): Purine metabolism
Organism: Enterococcus timonensis
66 reactions and 71 genes.
The model file names no subsystems; reactions are grouped by the subsystem or pathway that their identifiers have in BiGG, VMH, KEGG or MetaCyc, so a group may be only a fragment of its pathway.
Identifiers like edu:LIU_10380 are KEGG genes, often of other species, which seem to stand in for this genome's matching genes.

1. 3.6.4.9-RXN, EC 3.6.1.15, 3.6.1.3, 3.6.1.5
   ATP + H2O → ADP + Phosphate + H+  (cytosol)
   Genes: edu:LIU_10380 or gps:C427_1952 or cspu:CGC55_05215 or ful:C4N20_00715 or sik:K710_1709 or efl:EF62_0687 or hor:Hore_04850 or cfm:BJL90_02685 or lae:LBAT_1646 or saf:SULAZ_1426

2. XTP pyrophosphohydrolase, EC 3.6.1.-, 3.6.1.19, 3.6.1.66
   XTP + H2O → XMP + PPi + 2 H+  (cytosol)
   Genes: pbq:C3V37_07720 or efl:EF62_0319 or gct:GC56T3_0826 or ntr:B0W44_04475

3. IMP dehydrogenase, EC 1.1.1.205
   H2O + NAD + IMP ⇌ NADH + H+ + XMP  (cytosol)
   Genes: esg:EsVE80_25700 or swp:swp_1463 or bzg:C4H11_10405 or peo:AS203_10010

4. Gmp Synthetase, EC 6.3.4.1, 6.3.5.2
   ATP + NH3 + XMP → PPi + AMP + 3 H+ + GMP  (cytosol)
   Genes: efa:EF0167

5. Guanylate Kinase, EC 2.7.4.8
   GMP + ATP + H+ ⇌ GDP + ADP  (cytosol)
   Genes: esg:EsVE80_02280 or efc:EFAU004_00900

6. 5'-AMP nucleotidase, EC 3.1.3.5
   H2O + GMP ⇌ Guanosine + Phosphate  (cytosol)
   Genes: bih:BIP78_1623 or ess:ATZ33_05630 or paeh:H70357_07035

7. Inosine-5'-Phosphate:Nadp+ Oxidoreductase (Aminating), EC 1.6.6.8, 1.7.1.7
   NADPH + 2 H+ + GMP → NADP + NH3 + IMP  (cytosol)
   Genes: eth:CK496_07840

8. 5'-AMP nucleotidase, EC 3.1.3.5, 3.1.3.99
   H2O + IMP ⇌ Inosine + Phosphate  (cytosol)
   Genes: bih:BIP78_1623 or ess:ATZ33_05630 or paeh:H70357_07035

9. ADENYLOSUCCINATE-SYNTHASE-RXN, EC 6.3.4.4
   GTP + L-Aspartate + IMP → Phosphate + GDP + 2 H+ + Adenylosuccinate  (cytosol)
   Genes: edu:LIU_01235

10. 6-N-(1,2-dicarboxyethyl)AMP AMP-lyase, EC 4.3.2.2
   Adenylosuccinate ⇌ AMP + Fumarate  (cytosol)
   Genes: eth:CK496_07900

11. 6-N-(1,2-Dicarboxyethyl)Amp Amp-Lyase, EC 4.3.2.2
   SAICAR ⇌ Fumarate + AICAR  (cytosol)
   Genes: eth:CK496_07900

12. GMP synthase, EC 6.3.5.2
   H2O + ATP + L-Glutamine + XMP → PPi + AMP + L-Glutamate + 3 H+ + GMP  (cytosol)
   Genes: efa:EF0167

13. Xanthosine 5'-Phosphate Phosphohydrolase, EC 3.1.3.5
   H2O + XMP → Xanthosine + Phosphate  (cytosol)
   Genes: bih:BIP78_1623 or ess:ATZ33_05630 or paeh:H70357_07035

14. GTP diphosphohydrolase (diphosphate-forming), EC 3.6.1.19, 3.6.1.8
   GTP + H2O → PPi + 2 H+ + GMP  (cytosol)
   Genes: pbq:C3V37_07720 or efl:EF62_0319 or gct:GC56T3_0826 or ntr:B0W44_04475

15. Adenylate Cyclase, Nucleus, EC 4.6.1.1
   ATP → cAMP + PPi + H+  (cytosol)
   Genes: pser:ABRG53_f005 or arp:NIES39_E02730 or mlg:CWB41_11695 or aba:Acid345_2395 or ter:Tery_3412 or pko:PKOR_14305 or emx:FKV68_21460 or bof:FQV39_14950

16. Adenosine 3',5'-Phosphate 5'-Nucleotidohydrolase, Nucleus, EC 3.1.4.17, 3.1.4.53
   H2O + cAMP → AMP + H+  (cytosol)
   Genes: fsy:FsymDg_3445 or len:LEP3755_47340 or ccoh:SAMEA4530647_0482

17. Guanylate Cyclase, Nucleus, EC 4.6.1.1, 4.6.1.2
   GTP → cGMP + PPi + H+  (cytosol)
   Genes: pser:ABRG53_f005 or arp:NIES39_E02730 or mlg:CWB41_11695 or aba:Acid345_2395 or ter:Tery_3412 or pko:PKOR_14305 or emx:FKV68_21460 or bof:FQV39_14950

18. APS:ATP adenylyltransferase, EC 2.7.7.53
   APS + ATP → Sulfate + AppppA + H+  (cytosol)
   Genes: mmal:CKJ54_13250

19. Bis(5'-Nucleosyl)-Tetraphosphatase (Symmetrical), EC 3.6.1.41
   H2O + AppppA ⇌ 2 ADP  (cytosol)
   Genes: esu:EUS_18920

20. ADP:ATP adenylyltransferase, EC 2.7.7.53
   ATP + ADP → Phosphate + H+ + AppppA  (cytosol)
   Genes: mmal:CKJ54_13250

21. 5-Amino-1-(5-Phospho-D-Ribosyl)Imidazole:Carbon-Dioxide Ligase (Adp-Forming), EC 6.3.4.18
   H2CO3 + AIR + ATP → 5-phosphoribosyl-5-carboxyaminoimidazole + ADP + Phosphate + 2 H+  (cytosol)
   Genes: esg:EsVE80_15220

22. GTP:pyruvate 2-O-phosphotransferase, EC 2.7.1.40
   Phosphoenolpyruvate + GDP + H+ ⇌ Pyruvate + GTP  (cytosol)
   Genes: ecas:ECBG_02946

23. dATP:pyruvate O2-phosphotransferase, EC 2.7.1.40
   Phosphoenolpyruvate + H+ + dGDP ⇌ Pyruvate + dGTP  (cytosol)
   Genes: ecas:ECBG_02946

24. dATP:pyruvate 2-O-phosphotransferase, EC 2.7.1.40
   dADP + Phosphoenolpyruvate + H+ ⇌ dATP + Pyruvate  (cytosol)
   Genes: ecas:ECBG_02946

25. Dadp Phosphotransferase, EC 2.7.4.6
   ATP + dADP ⇌ ADP + dATP  (cytosol)
   Genes: efc:EFAU004_00616

26. 2'-Deoxyguanosine 5'-triphosphate diphosphohydrolase, EC 3.6.1.-, 3.6.1.19
   dGTP + H2O → PPi + 2 H+ + dGMP  (cytosol)
   Genes: pbq:C3V37_07720 or efl:EF62_0319 or gct:GC56T3_0826 or ntr:B0W44_04475

27. Dgmp Phosphotransferase, EC 2.7.4.12, 2.7.4.8
   dGMP + ATP + H+ ⇌ dGDP + ADP  (cytosol)
   Genes: esg:EsVE80_02280 or efc:EFAU004_00900

28. 2'-Deoxyguanosine 5'-diphosphate:oxidized-thioredoxin, EC 1.17.4.1
   GDP + trdrd ⇌ H2O + dGDP + trdox  (cytosol)
   Genes: egv:EGCR1_09210 or abi:Aboo_1160 or jpo:G7058_09485 or vte:BHY08_01390

29. Dgdp Phosphotransferase, EC 2.7.4.6
   ATP + dGDP ⇌ ADP + dGTP  (cytosol)
   Genes: efc:EFAU004_00616

30. dGTP triphosphohydrolase, EC 3.1.5.1
   H2O + dGTP ⇌ Deoxyguanosine + Triphosphate + H+  (cytosol)
   Genes: pbd:PBOR_05705

31. 2'-Deoxyadenosine 5'-diphosphate:oxidized-thioredoxin, EC 1.17.4.1
   ADP + trdrd ⇌ H2O + dADP + trdox  (cytosol)
   Genes: egv:EGCR1_09210 or abi:Aboo_1160 or jpo:G7058_09485 or vte:BHY08_01390

32. Atp:Damp Phosphotransferase, EC 2.7.4.11, 2.7.4.3
   ATP + H+ + dAMP ⇌ ADP + dADP  (cytosol)
   Genes: vcp:H9L18_01175

33. 2'-Deoxyguanosine 5'-monophosphate phosphohydrolase, EC 3.1.3.5
   H2O + dGMP → Phosphate + Deoxyguanosine  (cytosol)
   Genes: bih:BIP78_1623 or ess:ATZ33_05630 or paeh:H70357_07035

34. Hypoxanthine Phosphoribosyltransferase, EC 2.4.2.8
   HYXN + PRPP → PPi + H+ + IMP  (cytosol)
   Genes: eav:EH197_22265

35. Diphosphate 5-Phospho-Alpha-D-Ribosyltransferase, EC 2.4.2.22, 2.4.2.7, 2.4.2.8
   Guanine + PRPP → PPi + H+ + GMP  (cytosol)
   Genes: eav:EH197_22265 or dap:Dacet_2151 or syf:Synpcc7942_2454 or vac:E4Z98_04860 or egv:EGCR1_05995

36. Xmp:Pyrophosphate Phosphoribosyltransferase, EC 2.4.2.22, 2.4.2.8
   XAN + PRPP → PPi + H+ + XMP  (cytosol)
   Genes: eav:EH197_22265 or dap:Dacet_2151 or egv:EGCR1_05995

37. Gtp Diphosphokinase, EC 2.7.6.5
   ATP + GTP ⇌ AMP + 2 H+ + Guanosine 5'-triphosphate,3'-diphosphate  (cytosol)
   Genes: mpx:MPD5_1195 or ehr:EHR_06735

38. Guanosine-5'-Triphosphate,3'-Diphosphate Pyrophosphatase, EC 3.6.1.11, 3.6.1.40
   Guanosine 5'-triphosphate,3'-diphosphate + H2O → Guanosine 3',5'-bis(diphosphate) + Phosphate + H+  (cytosol)
   Genes: tav:G4V39_10830

39. Guanosine-3',5'-bis(diphosphate) 3'-pyrophosphohydrolase, EC 3.1.7.2
   H2O + Guanosine 3',5'-bis(diphosphate) → PPi + GDP  (cytosol)
   Genes: ehr:EHR_06735

40. 1-(5'-Phosphoribosyl)-5-Amino-4-Imidazolecarboxamide:Pyrophosphate Phosphoribosyltransferase, EC 2.4.2.7
   5-Amino-4-imidazolecarboxyamide + PRPP → AICAR + PPi + H+  (cytosol)
   Genes: syf:Synpcc7942_2454 or vac:E4Z98_04860

41. Adenylokinase, EC 2.7.4.3
   ATP + AMP + H+ ⇌ 2 ADP  (cytosol)
   Genes: vcp:H9L18_01175

42. Sulfate Adenylyltransferase, EC 2.7.7.4
   PPi + APS → ATP + Sulfate  (cytosol)
   Genes: rpe:RPE_1761 or ali:AZOLI_0769 or fer:FNB15_04195 or pmob:HG718_01310 or gak:X907_0578 or nmv:NITMOv2_0338

43. Adenylylsulfate Kinase, EC 2.7.1.25
   ATP + APS ⇌ ADP + 3-phosphoadenylylsulfate + H+  (cytosol)
   Genes: rpe:RPE_1761 or ali:AZOLI_0769 or fer:FNB15_04195 or pmob:HG718_01310 or gak:X907_0578 or nmv:NITMOv2_0338

44. 5'-Nucleotidase, EC 3.1.3.5
   H2O + AMP → Adenosine + Phosphate  (cytosol)
   Genes: bih:BIP78_1623 or ess:ATZ33_05630 or paeh:H70357_07035

45. Purine Nucleoside Phosphorylase, EC 2.4.2.1
   Phosphate + Adenosine ⇌ Adenine + Ribose 1-phosphate  (cytosol)
   Genes: eth:CK496_00270 or emu:EMQU_0073

46. ADENPRIBOSYLTRAN-RXN, EC 2.4.2.7, 2.4.2.8
   Adenine + PRPP → PPi + AMP + H+  (cytosol)
   Genes: eav:EH197_22265 or syf:Synpcc7942_2454 or vac:E4Z98_04860

47. Deoxyadenosine:orthophosphate ribosyltransferase, EC 2.4.2.1
   Adenine + deoxyribose-1-phosphate → Phosphate + Deoxyadenosine  (cytosol)
   Genes: eth:CK496_00270 or emu:EMQU_0073

48. ATP:deoxyadenosine 5'-phosphotransferase, EC 2.7.1.76
   Deoxyadenosine + ATP ⇌ dAMP + ADP + H+  (cytosol)
   Genes: lkl:DKL58_09350 or law:LACWKB8_1816

49. 2'-Deoxyadenosine 5'-monophosphate phosphohydrolase, EC 3.1.3.5
   H2O + dAMP → Phosphate + Deoxyadenosine  (cytosol)
   Genes: bih:BIP78_1623 or ess:ATZ33_05630 or paeh:H70357_07035

50. Inosine:Phosphate Alpha-D-Ribosyltransferase, EC 2.4.2.1, 2.4.2.15
   HYXN + Ribose 1-phosphate → Phosphate + Inosine  (cytosol)
   Genes: eth:CK496_00270 or emu:EMQU_0073

51. Xanthosine:Orthophosphate Ribosyltransferase, EC 2.4.2.-, 2.4.2.1
   XAN + Ribose 1-phosphate → Phosphate + Xanthosine  (cytosol)
   Genes: eth:CK496_00270 or emu:EMQU_0073

52. Purine Nucleoside Phosphorylase, EC 2.4.2.1, 2.4.2.15
   Guanine + Ribose 1-phosphate → Phosphate + Guanosine  (cytosol)
   Genes: eth:CK496_00270 or emu:EMQU_0073

53. Deoxyguanosine:orthophosphate ribosyltransferase, EC 2.4.2.1, 2.4.2.4
   Guanine + deoxyribose-1-phosphate → Phosphate + Deoxyguanosine  (cytosol)
   Genes: eth:CK496_00270 or emu:EMQU_0073

54. Deoxyinosine:orthophosphate ribosyltransferase, EC 2.4.2.1, 2.4.2.4
   HYXN + deoxyribose-1-phosphate → Deoxyinosine + Phosphate  (cytosol)
   Genes: eth:CK496_00270 or emu:EMQU_0073

55. Adp-Ribose Pyrophosphatase, EC 3.6.1.-, 3.6.1.13, 3.6.1.21
   ADPribose + H2O → AMP + 2 H+ + ribose-5-phosphate  (cytosol)
   Genes: ndo:DDD_3093 or ess:ATZ33_07805

56. ATP:IDP phosphotransferase, EC 2.7.4.6
   ATP + IDP ⇌ ADP + ITP  (cytosol)
   Genes: efc:EFAU004_00616

57. Inosine 5'-triphosphate pyrophosphohydrolase, EC 3.6.1.-, 3.6.1.19, 3.6.1.8
   ITP + H2O → IMP + PPi + 2 H+  (cytosol)
   Genes: pbq:C3V37_07720 or efl:EF62_0319 or gct:GC56T3_0826 or ntr:B0W44_04475

58. ATP:ADP phosphatransferase
   →
   Genes: efc:EFAU004_00616 Closed in the default model.

59. Gdp Phosphotransferase, EC 2.7.4.6
   ATP + GDP ⇌ ADP + GTP  (cytosol)
   Genes: efc:EFAU004_00616

60. Atp:Didp Phosphotransferase, EC 2.7.4.6
   dIDP + ATP ⇌ dITP + ADP  (cytosol)
   Genes: efc:EFAU004_00616

61. 2'-Deoxyinosine-5'-triphosphate pyrophosphohydrolase, EC 3.6.1.-, 3.6.1.19
   dITP + H2O → dIMP + PPi + 2 H+  (cytosol)
   Genes: pbq:C3V37_07720 or efl:EF62_0319 or gct:GC56T3_0826 or ntr:B0W44_04475

62. 2',3'-Cyclic GMP 3'-nucleotidohydrolase, EC 3.1.4.16
   2',3'-Cyclic GMP + H2O ⇌ Gp + H+  (cytosol)
   Genes: ehr:EHR_01475

63. 3'-nucleotidase (GMP), EC 3.1.3.6
   H2O + Gp → Phosphate + Guanosine  (cytosol)
   Genes: ehr:EHR_01475

64. 2',3'-Cyclic AMP 3'-nucleotidohydrolase, EC 3.1.4.16
   2',3'-Cyclic AMP + H2O ⇌ 3'-AMP + H+  (cytosol)
   Genes: ehr:EHR_01475

65. 3'-Adenosine monophosphate phosphohydrolase, EC 3.1.3.6
   H2O + 3'-AMP → Phosphate + Adenosine  (cytosol)
   Genes: ehr:EHR_01475

66. Urate,Nadh:Oxygen Oxidoreductase (5-Hydroxyisourate Forming), EC 1.14.13.113
   Urate + NADH + O2 + H+ → 5-Hydroxyisourate + H2O + NAD  (cytosol)
   Genes: kgy:EHF36_08190